A KEGG organism pathway
Organism: Oenococcus sp. UCMA 16435 (Prokaryotes > Bacteria > Bacilli > Oenococcus)
The steps and any description are KEGG's general ones. This genome's genes are matched to them by orthology.

## Reactions
- CDP-choline + (FucNAc4N)1 (GalNAc)2 (Glc)1 (Rib-ol)1 (P)1 (PP-Und)1 => (Cho)1 (FucNAc4N)1 (GalNAc)2 (Glc)1 (Rib-ol)1 (P)2 (PP-Und)1. CDP-choline + G13199 <=> CMP + G13200 (R12821, EC 2.7.8.-). Catalysed by lipopolysaccharide cholinephosphotransferase: DSM07_04360.
- di-trans,poly-cis-Undecaprenyl diphosphate => di-trans,poly-cis-Undecaprenyl phosphate. di-trans,poly-cis-Undecaprenyl diphosphate + H2O <=> di-trans,poly-cis-Undecaprenyl phosphate + Orthophosphate (R05627, EC 3.6.1.27). Catalysed by undecaprenyl-diphosphatase: DSM07_01735, DSM07_05175.
- D-Alanine + (DAG)1 (Glc)2 (GlcNAc)1 (Gro)2 (*)1 (P)2 => (Ala)1 (DAG)1 (Glc)2 (GlcNAc)1 (Gro)2 (*)1 (P)2. ATP + D-Alanine + G13185 <=> AMP + Diphosphate + G13186 (R12812, EC 6.1.1.13). Catalysed by D-alanine--poly(phosphoribitol) ligase subunit 1: dltA (DSM07_06960); membrane protein involved in D-alanine export: dltB (DSM07_06965); D-alanine transfer protein: dltD (DSM07_06975); D-alanine--poly(phosphoribitol) ligase subunit 2: dltC (DSM07_06970).
- D-Alanine + (DAG)1 (Gal)2 (Glc)1 (Gro)2 (*)1 (P)2 => (Ala)1 (DAG)1 (Gal)2 (Glc)1 (Gro)2 (*)1 (P)2. ATP + D-Alanine + G13192 <=> AMP + Diphosphate + G13193 (R12904, EC 6.1.1.13). Catalysed by D-alanine--poly(phosphoribitol) ligase subunit 1: dltA; membrane protein involved in D-alanine export: dltB; D-alanine transfer protein: dltD; D-alanine--poly(phosphoribitol) ligase subunit 2: dltC.
- PolyGroP-WTA + UDP-D-glucose => alpha-Glycosylated WTA. n UDP-D-glucose + PolyGroP-WTA <=> n UDP + alpha-Glycosylated WTA (R12862, EC 2.4.1.52). Catalysed by poly(glycerol-phosphate) alpha-glucosyltransferase: DSM07_09355, DSM07_09360.
- D-Alanine + alpha-Glycosylated WTA => (Ala)1 (Glc)1 (GlcNAc)1 (Gro)2 (ManNAc)1 (*)1 (P)2 (PP-Und)1. ATP + D-Alanine + alpha-Glycosylated WTA <=> AMP + Diphosphate + G13180 (R12863, EC 6.1.1.13). Catalysed by D-alanine--poly(phosphoribitol) ligase subunit 1: dltA; membrane protein involved in D-alanine export: dltB; D-alanine transfer protein: dltD; D-alanine--poly(phosphoribitol) ligase subunit 2: dltC.
- D-Alanine + beta-Glycosylated WTA => (Ala)1 (Glc)1 (GlcNAc)1 (Gro)1 (ManNAc)1 (Rib-ol)2 (*)1 (P)3 (PP-Und)1. ATP + D-Alanine + beta-Glycosylated WTA <=> AMP + Diphosphate + G13171 (R12867, EC 6.1.1.13). Catalysed by D-alanine--poly(phosphoribitol) ligase subunit 1: dltA; membrane protein involved in D-alanine export: dltB; D-alanine transfer protein: dltD; D-alanine--poly(phosphoribitol) ligase subunit 2: dltC.
- D-Alanine + alpha-O-GlcNAcylated WTA => (Ala)1 (GlcNAc)2 (Gro)2 (ManNAc)1 (Rib-ol)1 (*)1 (P)3 (PP-Und)1. ATP + D-Alanine + alpha-O-GlcNAcylated WTA <=> AMP + Diphosphate + G13175 (R12871, EC 6.1.1.13). Catalysed by D-alanine--poly(phosphoribitol) ligase subunit 1: dltA; membrane protein involved in D-alanine export: dltB; D-alanine transfer protein: dltD; D-alanine--poly(phosphoribitol) ligase subunit 2: dltC.
- D-Alanine + beta-O-GlcNAcylated WTA => (Ala)1 (GlcNAc)2 (Gro)2 (ManNAc)1 (Rib-ol)1 (*)1 (P)3 (PP-Und)1. ATP + D-Alanine + beta-O-GlcNAcylated WTA <=> AMP + Diphosphate + G13177 (R12873, EC 6.1.1.13). Catalysed by D-alanine--poly(phosphoribitol) ligase subunit 1: dltA; membrane protein involved in D-alanine export: dltB; D-alanine transfer protein: dltD; D-alanine--poly(phosphoribitol) ligase subunit 2: dltC.
- D-Alanine + (GlcNAc)2 (Gro)2 (ManNAc)1 (Rib-ol)1 (*)1 (P)3 (PP-Und)1 => (Ala)1 (GlcNAc)2 (Gro)2 (ManNAc)1 (Rib-ol)1 (*)1 (P)3 (PP-Und)1. ATP + D-Alanine + G13178 <=> AMP + Diphosphate + G13179 (R12875, EC 6.1.1.13). Catalysed by D-alanine--poly(phosphoribitol) ligase subunit 1: dltA; membrane protein involved in D-alanine export: dltB; D-alanine transfer protein: dltD; D-alanine--poly(phosphoribitol) ligase subunit 2: dltC.
- Phosphatidylglycerol + Glc2-DAG => GroP-Glc2DAG. Phosphatidylglycerol + Glc2-DAG <=> 1,2-Diacyl-sn-glycerol + GroP-Glc2DAG (R12900, EC 2.7.8.20). Catalysed by lipoteichoic acid synthase: DSM07_05200, DSM07_06315, DSM07_08970.
- Phosphatidylglycerol + GroP-Glc2DAG => Polyglycerolphosphate lipoteichoic acid. n Phosphatidylglycerol + GroP-Glc2DAG <=> n 1,2-Diacyl-sn-glycerol + Polyglycerolphosphate lipoteichoic acid (R12901). Catalysed by lipoteichoic acid synthase: DSM07_05200, DSM07_06315, DSM07_08970.
- UDP-D-glucose + 1,2-Diacyl-sn-glycerol => alpha-Glc-DAG. UDP-D-glucose + 1,2-Diacyl-sn-glycerol <=> UDP + alpha-Glc-DAG (R12902, EC 2.4.1.337). Catalysed by 1,2-diacylglycerol 3-alpha-glucosyltransferase: DSM07_08950.
- Phosphatidylglycerol + GroP-Gal-Glc-DAG => Polyglycerolphosphate lipoteichoic acid. n Phosphatidylglycerol + GroP-Gal-Glc-DAG <=> n 1,2-Diacyl-sn-glycerol + Polyglycerolphosphate lipoteichoic acid (R12813). Catalysed by lipoteichoic acid synthase: DSM07_05200, DSM07_06315, DSM07_08970.

## Other genes on the map
- DSM07_04620: LCP family protein [K01005; EC 2.7.8.-]
- DSM07_05180: LytR family transcriptional regulator [K01005; EC 2.7.8.-]
- DSM07_07680: LytR family transcriptional regulator [K01005; EC 2.7.8.-]

The pathway described above: Teichoic acid biosynthesis - Oenococcus sp. UCMA 16435
KEGG pathway oen00552
Class: Metabolism > Glycan biosynthesis and metabolism

Teichoic acids (TAs) are a class of cell surface glycopolymers found in the cell wall of Gram-positive bacteria. They are anionic polymers consisting of glycerol phosphate (GroP) or ribitol phosphate (RboP) repeat units linked by phosphodiester bonds. There are two types of teichoic acids: wall teichoic acid (WTA), which is attached to peptidoglycan by a disaccharide linkage unit, and lipoteichoic acid (LTA), which is attached to the plasma membrane by the Glc-DAG anchor. The repat units of both WTA and LTA may further be modified by glycosyl residues and/or D-alanine esters, generating structural variations.
